EMBL GEMs Streptomyces uncialis DCA2648: Alternate Carbon Metabolism
Organism: Streptomyces uncialis DCA2648
94 reactions and 106 genes.
The model file names no subsystems; reactions are grouped by the subsystem or pathway that their identifiers have in BiGG, VMH, KEGG or MetaCyc, so a group may be only a fragment of its pathway.

reaction | equation | compartment | EC | gene rule | PMID
S-Propane-1,2-diol facilitated transport | (S)-Propane-1,2-diol [extracellular space] <-> (S)-Propane-1,2-diol [cytosol] | several | - | OG711_RS03180 | -
Lacaldehyde reductase (S-propane-1,2-diol forming) | H+ + L-Lactaldehyde + Nicotinamide adenine dinucleotide - reduced <-> (S)-Propane-1,2-diol + Nicotinamide adenine dinucleotide | cytosol | 1.1.1.77 | - | -
2-dehydro-D-gluconate reductase (NADH) | H+ + Nicotinamide adenine dinucleotide - reduced + 2-Dehydro-D-gluconate -> D-Gluconate + Nicotinamide adenine dinucleotide | cytosol | - | WP_073793248.1 | -
5-dehydro-D-gluconate reductase | 5-Dehydro-D-gluconate + H+ + Nicotinamide adenine dinucleotide phosphate - reduced <-> D-Gluconate + Nicotinamide adenine dinucleotide phosphate | cytosol | 1.1.1.69 | WP_073792557.1 | -
Gluconokinase | ATP + D-Gluconate -> 6-Phospho-D-gluconate + ADP + H+ | cytosol | 2.7.1.12 | WP_073789049.1 or WP_079184880.1 | -
2-dehydro-D-gluconate reductase (NADPH) | H+ + Nicotinamide adenine dinucleotide phosphate - reduced + 2-Dehydro-D-gluconate -> D-Gluconate + Nicotinamide adenine dinucleotide phosphate | cytosol | 1.1.1.215 | WP_073793248.1 | -
Arbutin 6-phosphate glucohydrolase | Arbutin 6-phosphate + H2O -> D-Glucose 6-phosphate + Hydroquinone | cytosol | 3.2.1.86 | WP_073793757.1 | -
Phosphoglucomutase | D-Glucose 1-phosphate <-> D-Glucose 6-phosphate | cytosol | 5.4.2.5 | WP_073793063.1 or WP_073795041.1 | -
Alpha,alpha-trehalose-phosphate synthase (UDP-forming) | D-Glucose 6-phosphate + UDPglucose -> H+ + Alpha,alpha'-Trehalose 6-phosphate + UDP | cytosol | 2.4.1.15 | WP_073783462.1 | -
Trehalose-phosphatase | H2O + Alpha,alpha'-Trehalose 6-phosphate -> Phosphate + Trehalose | cytosol | 3.1.3.12 | otsB or (otsB and WP_073785857.1) | -
Maltose trehalose isomerase | Trehalose <-> Maltose | cytosol | 5.4.99.16 | WP_073785087.1 or treS | -
Amylomaltase (maltotriose) | Maltose + Maltotriose -> D-Glucose + Maltotetraose | cytosol | 2.4.1.25 | WP_073793745.1 | -
Xylose isomerase | D-Glucose <-> D-Fructose | cytosol | 5.3.1.5 | WP_073792468.1 | -
Hexokinase (D-fructose:ATP) | ATP + D-Fructose -> ADP + D-Fructose 6-phosphate + H+ | cytosol | 2.7.1.4 | WP_073790844.1 or WP_073793753.1 or OG711_RS34250 | -
Mannose-6-phosphate isomerase | D-Mannose 6-phosphate <-> D-Fructose 6-phosphate | cytosol | 5.3.1.8 | WP_073792749.1 or WP_073793186.1 or OG711_RS32840 | -
Amylomaltase (maltotetraose) | Maltose + Maltotetraose -> D-Glucose + Maltopentaose | cytosol | 2.4.1.25 | WP_073793745.1 | -
Amylomaltase (maltopentaose) | Maltose + Maltopentaose -> D-Glucose + Maltohexaose | cytosol | 2.4.1.25 | WP_073793745.1 | -
Amylomaltase (maltohexaose) | Maltose + Maltohexaose -> D-Glucose + Maltoheptaose | cytosol | 2.4.1.25 | WP_073793745.1 | -
Maltodextrin phosphorylase (maltopentaose) | Maltopentaose + Phosphate <-> D-Glucose 1-phosphate + Maltotetraose | cytosol | 2.4.1.1 | - | -
Maltodextrin glucosidase (maltotetraose) | H2O + Maltotetraose -> D-Glucose + Maltotriose | cytosol | - | - | -
Maltodextrin glucosidase (maltotriose) | H2O + Maltotriose -> D-Glucose + Maltose | cytosol | 3.2.1.20 | - | -
Maltooligosyltrehalose synthase (maltopentaose) | Maltopentaose -> Maltotriosyltrehalose | cytosol | - | - | -
Maltooligosyltrehalose trehalohydrolase (maltotriosyltrehalose) | H2O + Maltotriosyltrehalose -> Maltotriose + Trehalose | cytosol | - | - | -
N-acetylmuramate 6-phosphate hydrolase | N-acetylmuramate 6-phosphate + H2O -> N-Acetyl-D-glucosamine 6-phosphate + D-Lactate | cytosol | 4.2.1.126 | WP_073783474.1 | -
N-acetylglucosamine-6-phosphate deacetylase | N-Acetyl-D-glucosamine 6-phosphate + H2O -> Acetate + D-Glucosamine 6-phosphate | cytosol | 3.5.1.25 | nagA | -
Glucosamine-6-phosphate deaminase | D-Glucosamine 6-phosphate + H2O -> D-Fructose 6-phosphate + Ammonium | cytosol | 3.5.99.6 | WP_073785612.1 or OG711_RS34230 | -
Alcohol dehydrogenase (glycerol) | D-Glyceraldehyde + H+ + Nicotinamide adenine dinucleotide - reduced <-> Glycerol + Nicotinamide adenine dinucleotide | cytosol | 1.1.1.72 | OG711_RS37370 | -
Glycerol kinase | ATP + Glycerol -> ADP + Glycerol 3-phosphate + H+ | cytosol | 2.7.1.30 | glpK | -
Glycerol-3-phosphate dehydrogenase (NADP) | Glycerol 3-phosphate + Nicotinamide adenine dinucleotide phosphate <-> Dihydroxyacetone phosphate + H+ + Nicotinamide adenine dinucleotide phosphate - reduced | cytosol | 1.1.1.94 | OG711_RS11490 | -
Tagatose-bisphosphate aldolase | D-Tagatose 1,6-biphosphate <-> Dihydroxyacetone phosphate + Glyceraldehyde 3-phosphate | cytosol | 4.1.2.40 | - | -
Glycerol-3-phosphatase | Glycerol 3-phosphate + H2O -> Glycerol + Phosphate | cytosol | 3.1.3.21 | OG711_RS36160 | -
Aldehyde dehydrogenase (phenylacetaldehyde, NAD) | H2O + Nicotinamide adenine dinucleotide + Phenylacetaldehyde <-> 2 H+ + Nicotinamide adenine dinucleotide - reduced + Phenylacetic acid | cytosol | 1.2.1.5 | OG711_RS02215 or WP_073786504.1 or WP_073792400.1 | -
Phenylacetate-CoA ligase | ATP + Coenzyme A + Phenylacetic acid -> AMP + Phenylacetyl-CoA + Diphosphate | cytosol | 6.2.1.30 | WP_073788509.1 or OG711_RS07330 | -
Ring 1,2-phenylacetyl-CoA epoxidase (NADPH) | H+ + Nicotinamide adenine dinucleotide phosphate - reduced + O2 + Phenylacetyl-CoA -> H2O + Nicotinamide adenine dinucleotide phosphate + Ring 1,2-epoxyphenylacetyl-CoA | cytosol | - | OG711_RS19895 and paaC and paaB and WP_079184218.1 and WP_079184219.1 | -
Ring 1,2-epoxyphenylacetyl-CoA isomerase (oxepin-CoA forming) | Ring 1,2-epoxyphenylacetyl-CoA <-> 2-oxepin-2(3H)-ylideneacetyl-CoA | cytosol | - | chcB | -
Oxepin-CoA hydrolase/ 3-oxo-5,6-dehydrosuberyl-CoA semialdehyde dehydrogenase (NADP+) | 2-oxepin-2(3H)-ylideneacetyl-CoA + 2 H2O + Nicotinamide adenine dinucleotide phosphate -> 3-oxo-5,6-dehydrosuberyl-CoA + 2 H+ + Nicotinamide adenine dinucleotide phosphate - reduced | cytosol | - | - | -
3-oxo-5,6-dehydrosuberyl-CoA thiolase | 3-oxo-5,6-dehydrosuberyl-CoA + Coenzyme A -> 2,3-dehydroadipyl-CoA + Acetyl-CoA | cytosol | 2.3.1.223 | chcB and WP_073787076.1 | -
2,3-dehydroadipyl-CoA hydratase | 2,3-dehydroadipyl-CoA + H2O <-> (3S)-3-Hydroxyadipyl-CoA | cytosol | 4.2.1.17 | OG711_RS06570 or WP_073789674.1 | -
3-hydroxyadipyl-CoA dehydrogenase (NAD+) | (3S)-3-Hydroxyadipyl-CoA + Nicotinamide adenine dinucleotide <-> H+ + Nicotinamide adenine dinucleotide - reduced + 3-Oxoadipyl-CoA | cytosol | 1.1.1.35 | - | -
Aldehyde dehydrogenase (propanal, NADP) | H2O + Nicotinamide adenine dinucleotide phosphate + Propanal -> 2 H+ + Nicotinamide adenine dinucleotide phosphate - reduced + Propionate (n-C3:0) | cytosol | - | WP_073792465.1 | -
Propionate kinase | ADP + Propanoyl phosphate <-> ATP + Propionate (n-C3:0) | cytosol | 2.7.2.15 | otsB or WP_079184366.1 | -
Aldehyde dehydrogenase (butanal, NAD) | Butanal + H2O + Nicotinamide adenine dinucleotide -> Butyrate (n-C4:0) + 2 H+ + Nicotinamide adenine dinucleotide - reduced | cytosol | - | OG711_RS15045 or WP_073795333.1 | -
Allantoate amidohydrolase | Allantoate + 2 H+ + 2 H2O -> CO2 + 2 Ammonium + (-)-Ureidoglycolate | cytosol | 3.5.3.9 | WP_073785437.1 | -
Altronate hydrolase | D-Altronate -> 2-Dehydro-3-deoxy-D-gluconate + H2O | cytosol | 4.2.1.7 | - | -
2-dehydro-3-deoxygluconokinase | 2-Dehydro-3-deoxy-D-gluconate + ATP -> 2-Dehydro-3-deoxy-D-gluconate 6-phosphate + ADP + H+ | cytosol | 2.7.1.45 | WP_073784479.1 | -
Arginine deiminase | L-Arginine + H2O -> L-Citrulline + Ammonium | cytosol | 3.5.3.6 | WP_073789535.1 or WP_073791745.1 | -
6-phospho-beta-glucosidase | H2O + 6pgg c -> D-Glucose 6-phosphate + D-Glucose | cytosol | - | WP_073793757.1 | -
3,5-cyclic-nucleotide phosphodiesterase | H2O + Cyclic diguanosine monophosphate -> H+ + 5-Phosphoguanylyl(3->5)guanosine | cytosol | - | WP_073784777.1 or OG711_RS04570 or WP_073786982.1 or OG711_RS20475 or OG711_RS10725 | -
Cytidine hydrolase | Cytidine + H2O -> Cytosine + D-Ribose | cytosol | 3.2.2.8 | WP_073788448.1 | -
Ribokinase | ATP + D-Ribose -> ADP + H+ + Alpha-D-Ribose 5-phosphate | cytosol | 2.7.1.15 | WP_073788446.1 or WP_073793784.1 or WP_073794285.1 or WP_079184846.1 | -
Diacetylchitobiose-6-phosphate hydrolase | Diacetylchitobiose-6-phosphate + H2O -> N-Acetyl-D-glucosamine + N-Acetyl-D-glucosamine 6-phosphate | cytosol | - | WP_073782335.1 | -
Deoxyribokinase | ATP + Deoxyribose -> 2-Deoxy-D-ribose 5-phosphate + ADP + H+ | cytosol | 2.7.1.15 | WP_079184846.1 | -
Deoxyribose-phosphate aldolase | 2-Deoxy-D-ribose 5-phosphate -> Acetaldehyde + Glyceraldehyde 3-phosphate | cytosol | 4.1.2.4 | WP_073784159.1 | -
Aldehyde dehydrogenase (acetaldehyde, NAD) | Acetaldehyde + H2O + Nicotinamide adenine dinucleotide -> Acetate + 2 H+ + Nicotinamide adenine dinucleotide - reduced | cytosol | 1.2.1.5 | OG711_RS15045 or OG711_RS02215 or WP_073786553.1 or WP_073791481.1 or WP_073792465.1 or WP_073795333.1 or WP_079184684.1 | -
Aldehyde dehydrogenase (acetaldehyde, NADP) | Acetaldehyde + H2O + Nicotinamide adenine dinucleotide phosphate -> Acetate + 2 H+ + Nicotinamide adenine dinucleotide phosphate - reduced | cytosol | 1.2.1.5 | WP_073792465.1 | -
D(-)-tartrate dehydratase | D-tartrate -> H2O + Oxaloacetate | cytosol | 4.2.1.81 | OG711_RS13960 | -
Beta-fructofuranosidase | H2O + Sucrose 6-phosphate -> D-Fructose + D-Glucose 6-phosphate | cytosol | 3.2.1.26 | - | -
Formyl-CoA Transferase | Formyl-CoA + Oxalate <-> Formate + Oxalyl-CoA | cytosol | 2.8.3.16 | WP_073788524.1 | -
Fructose-1-phosphate kinase | ATP + D-Fructose 1-phosphate -> ADP + D-Fructose 1,6-bisphosphate + H+ | cytosol | 2.7.1.56 | OG711_RS17540 | -
L-galactonate oxidoreductase | L-Galactonate + Nicotinamide adenine dinucleotide -> H+ + Nicotinamide adenine dinucleotide - reduced + D-Tagaturonate | cytosol | 1.1.1. | WP_073789047.1 | -
Tagaturonate reductase | D-Altronate + Nicotinamide adenine dinucleotide <-> H+ + Nicotinamide adenine dinucleotide - reduced + D-Tagaturonate | cytosol | 1.1.1.58 | - | -
Galactokinase | ATP + D-Galactose <-> ADP + Alpha-D-Galactose 1-phosphate + H+ | cytosol | 2.7.1.6 | WP_079184406.1 | -
Galactitol-1-phosphate dehydrogenase | Galactitol 1-phosphate + Nicotinamide adenine dinucleotide <-> H+ + Nicotinamide adenine dinucleotide - reduced + D-Tagatose 6-phosphate | cytosol | 1.1.1.251, 1.1.1. | WP_073789047.1 | -
Phosphofructokinase | ATP + D-Tagatose 6-phosphate -> ADP + H+ + D-Tagatose 1,6-biphosphate | cytosol | 2.7.1.56 | OG711_RS17540 | -
Hydroxypyruvate isomerase | Hydroxypyruvate <-> 2-Hydroxy-3-oxopropanoate | cytosol | 5.3.1.22 | WP_073783716.1 or WP_073789986.1 | -
Tartronate semialdehyde reductase | 2-Hydroxy-3-oxopropanoate + H+ + Nicotinamide adenine dinucleotide - reduced <-> (R)-Glycerate + Nicotinamide adenine dinucleotide | cytosol | 1.1.1.60 | WP_073789984.1 or WP_073792319.1 or OG711_RS00765 or WP_079185204.1 | -
Hydroxypyruvate reductase (NADH) | H+ + Hydroxypyruvate + Nicotinamide adenine dinucleotide - reduced -> (R)-Glycerate + Nicotinamide adenine dinucleotide | cytosol | 1.1.1.81 | WP_073783714.1 or WP_073793248.1 | -
Hydroxypyruvate reductase (NADPH) | H+ + Hydroxypyruvate + Nicotinamide adenine dinucleotide phosphate - reduced -> (R)-Glycerate + Nicotinamide adenine dinucleotide phosphate | cytosol | 1.1.1.81 | WP_073793248.1 | -
Ketoinositol reductase | Myo-Inositol + Nicotinamide adenine dinucleotide phosphate <-> H+ + Nicotinamide adenine dinucleotide phosphate - reduced + 2-Inosose | cytosol | - | WP_073786155.1 or WP_079184413.1 | -
B-galactosidase | H2O + Lactose -> D-Galactose + D-Glucose | periplasm | 3.2.1.23 | WP_079185083.1 | -
Lactaldehyde dehydrogenase | H2O + L-Lactaldehyde + Nicotinamide adenine dinucleotide -> 2 H+ + L-Lactate + Nicotinamide adenine dinucleotide - reduced | cytosol | 1.2.1.22 | OG711_RS15045 or OG711_RS37370 or WP_073791481.1 or WP_073792465.1 or WP_073795333.1 | -
Methylmalonyl-CoA mutase | Succinyl-CoA -> (S)-Methylmalonyl-CoA | cytosol | - | WP_073790241.1 | -
Methylmalonyl-CoA epimerase | (R)-Methylmalonyl-CoA <-> (S)-Methylmalonyl-CoA | cytosol | 5.1.99.1 | mce or WP_079184192.1 | -
Methylmalonyl-CoA mutase | Succinyl-CoA -> (R)-Methylmalonyl-CoA | cytosol | 5.4.99.2 | WP_073790241.1 or (WP_073785054.1 and OG711_RS24150) or (WP_073791403.1 and WP_073791406.1) | -
2-oxopent-4-enoate hydratase | H2O + 2-Oxopent-4-enoate -> 4-Hydroxy-2-oxopentanoate | cytosol | 4.2.1.80 | OG711_RS36525 or WP_073788472.1 | -
4-hydroxy-2-oxopentanoate aldolase | 4-Hydroxy-2-oxopentanoate -> Acetaldehyde + Pyruvate | cytosol | 4.1.3.39 | WP_073788460.1 | -
Phosphoglycolate phosphatase | 2-Phosphoglycolate + H2O -> Glycolate + Phosphate | cytosol | 3.1.3.18 | OG711_RS04140 or WP_073793063.1 or WP_079184265.1 | -
Glycolate oxidase | Glycolate + Ubiquinone-8 -> Glyoxylate + Ubiquinol-8 | cytosol | - | WP_073794444.1 | -
Glycolate oxidase | Glycolate + Menaquinone 8 -> Glyoxylate + Menaquinol 8 | cytosol | - | WP_073794444.1 | -
Glycolate oxidase | 2-Demethylmenaquinone 8 + Glycolate -> 2-Demethylmenaquinol 8 + Glyoxylate | cytosol | - | WP_073794444.1 | -
Phosphomannomutase | D-Mannose 1-phosphate <-> D-Mannose 6-phosphate | cytosol | 5.4.2.8 | WP_073784169.1 or WP_073792752.1 or glmM or OG711_RS32840 | -
Mannose 6-phosphate phosphatase | H2O + D-Mannose 6-phosphate -> D-Mannose + Phosphate | cytosol | - | WP_073792367.1 | -
Hexokinase (D-mannose:ATP) | ATP + D-Mannose -> ADP + H+ + D-Mannose 6-phosphate | cytosol | 2.7.1.7 | OG711_RS34250 | -
Phosphate acetyltransferase | Phosphate + Propanoyl-CoA -> Coenzyme A + Propanoyl phosphate | cytosol | 2.3.1.8 | - | -
UDPglucose 4-epimerase | UDPglucose <-> UDPgalactose | cytosol | 5.1.3.2 | WP_073783790.1 or OG711_RS13425 or WP_073792500.1 or OG711_RS22555 | -
Uridine hydrolase | H2O + Uridine -> D-Ribose + Uracil | cytosol | 3.2.2.3 | WP_073788448.1 | -
4-methyl-2-oxopentaoate dehydrogenase (ferredoxin) | 4-Methyl-2-oxopentanoate + Coenzyme A + Ferredoxin (oxidized form 4:2) <-> CO2 + H+ + Isovaleryl-CoA + Ferredoxin (reduced form 4:2) | cytosol | - | - | -
3-methyl-2-oxopentanoate dehydrogenase (ferredoxin) | (S)-3-Methyl-2-oxopentanoate + Coenzyme A + Ferredoxin (oxidized form 4:2) <-> CO2 + H+ + 2-Methylbutanoyl-CoA + Ferredoxin (reduced form 4:2) | cytosol | - | - | -
Xylose isomerase | D-Xylose <-> D-Xylulose | cytosol | 5.3.1.5 | WP_073792468.1 | -
Xylulokinase | ATP + D-Xylulose -> ADP + H+ + D-Xylulose 5-phosphate | cytosol | 2.7.1.17 | WP_073792704.1 or WP_079184652.1 | -
Gamma-glutamyl-gamma aminobutyric acid dehydrogenase | Gamma-glutamyl-gamma-butyraldehyde + H2O + Nicotinamide adenine dinucleotide phosphate <-> Gamma-glutamyl-gamma aminobutyric acid + 2 H+ + Nicotinamide adenine dinucleotide phosphate - reduced | cytosol | 1.2.1.- | WP_073791481.1 | -
Gamma-glutamyl-gamma-aminobutyric acid hydrolase | Gamma-glutamyl-gamma aminobutyric acid + H2O -> 4-Aminobutanoate + L-Glutamate | cytosol | 3.5.1.94 | - | -
Gamma glutamyl putrescine synthase | ATP + L-Glutamate + Putrescine -> ADP + Gamma-glutamyl-putrescine + H+ + Phosphate | cytosol | 6.3.1.11 | - | -
Gamma glutamyl putrescine oxidase | Gamma-glutamyl-putrescine + H2O + O2 -> Gamma-glutamyl-gamma-butyraldehyde + Hydrogen peroxide + Ammonium | cytosol | - | WP_073783395.1 or OG711_RS11045 | -

Genes: OG711_RS03180, WP_073793248.1, WP_073792557.1, WP_073793757.1, WP_073783474.1, nagA, OG711_RS37370, OG711_RS02215, WP_073786504.1, WP_073792400.1, OG711_RS15045, WP_073786553.1, WP_073791481.1, WP_073792465.1, WP_073795333.1, WP_079184684.1, WP_073785437.1, WP_073793745.1, WP_073789535.1, WP_073791745.1, WP_073784777.1, OG711_RS04570, WP_073786982.1, OG711_RS20475, OG711_RS10725, WP_073788448.1, WP_073782335.1, WP_073784479.1, OG711_RS06570, WP_073789674.1, WP_079184846.1, WP_073784159.1, OG711_RS13960, WP_073788524.1, OG711_RS17540, OG711_RS11490, OG711_RS36160, WP_073785612.1, OG711_RS34230, WP_073789047.1, WP_079184406.1, WP_073783395.1, OG711_RS11045, WP_073794444.1, glpK, WP_073789049.1, WP_079184880.1, OG711_RS34250, WP_073790844.1, WP_073793753.1, WP_073788460.1, WP_073783716.1, WP_073789986.1, WP_073783714.1, WP_073786155.1, WP_079184413.1, WP_079185083.1, WP_073792749.1, WP_073793186.1, OG711_RS32840, mce, WP_079184192.1, WP_073790241.1, WP_073785054.1, OG711_RS24150, WP_073791403.1, WP_073791406.1, WP_073792367.1, WP_073785087.1, treS, OG711_RS36525, WP_073788472.1, chcB, WP_073787076.1, OG711_RS19895, paaC, paaB, WP_079184218.1, WP_079184219.1, WP_073788509.1, OG711_RS07330, OG711_RS04140, WP_073793063.1, WP_079184265.1, WP_073795041.1, WP_073784169.1, WP_073792752.1, glmM, otsB, WP_079184366.1, WP_073788446.1, WP_073793784.1, WP_073794285.1, WP_073785857.1, WP_073783462.1, WP_073789984.1, WP_073792319.1, OG711_RS00765, WP_079185204.1, WP_073783790.1, OG711_RS13425, WP_073792500.1, OG711_RS22555, WP_073792468.1, WP_073792704.1, WP_079184652.1